7-cyano-7-deazaguanine biosynthesis in Megasphaera vaginalis (ex Srinivasan et al. 2021)

Class: Purine metabolism. Proteins placed by automatic annotation (unreviewed entries).

Member: 6-carboxytetrahydropterin synthase (EC 4.1.2.50). Genes: HMPREF1250_0388 (U7UTC5)
  7,8-dihydroneopterin 3'-triphosphate + H2O = 6-carboxy-5,6,7,8-tetrahydropterin + triphosphate + acetaldehyde + 2 H(+) [RHEA:27966]
Member: 7-carboxy-7-deazaguanine synthase (EC 4.3.99.3). Genes: queE (HMPREF1250_0389, U7UUJ4)
  6-carboxy-5,6,7,8-tetrahydropterin + H(+) = 7-carboxy-7-carbaguanine + NH4(+) [RHEA:27974]
Member: 7-cyano-7-deazaguanine synthase (EC 6.3.4.20). Genes: queC (HMPREF1250_0391, U7UT15)
  7-carboxy-7-carbaguanine + NH4(+) + 2 ATP = 7-cyano-7-carbaguanine + 2 AMP + 2 diphosphate + 2 H(+) [RHEA:27982]
